Pathway: Vitamin B6 metabolism - Bartonella apihabitans
KEGG pathway bapa00750
Organism: Bartonella apihabitans (Prokaryotes > Bacteria > Alphaproteobacteria > Bartonella)
Genes are placed on KEGG's reference pathway by orthology. The organism may not use every step.
Class: Metabolism > Metabolism of cofactors and vitamins

[Pyridoxal phosphate biosynthesis, erythrose-4P => pyridoxal-P (module M00124, partly present)]
1) D-Erythrose 4-phosphate <=> 4-Phospho-D-erythronate. Reaction R01825. No gene is listed for this step.
2) 4-Phospho-D-erythronate <=> 2-Oxo-3-hydroxy-4-phosphobutanoate. Reaction R04210. No gene is listed for this step.
3) 2-Oxo-3-hydroxy-4-phosphobutanoate <=> O-Phospho-4-hydroxy-L-threonine. O-Phospho-4-hydroxy-L-threonine + 2-Oxoglutarate <=> 2-Oxo-3-hydroxy-4-phosphobutanoate + L-Glutamate (R05085, EC 2.6.1.52). Catalysed by phosphoserine aminotransferase: BBC0178_020050.
4) O-Phospho-4-hydroxy-L-threonine => 2-Amino-3-oxo-4-phosphonooxybutyrate. O-Phospho-4-hydroxy-L-threonine + NAD+ <=> 2-Amino-3-oxo-4-phosphonooxybutyrate + NADH + H+ (R05681, EC 1.1.1.262). Catalysed by 4-hydroxythreonine-4-phosphate dehydrogenase: BBC0178_008660.
5) 2-Amino-3-oxo-4-phosphonooxybutyrate => 3-Amino-2-oxopropyl phosphate. 2-Amino-3-oxo-4-phosphonooxybutyrate <=> 3-Amino-2-oxopropyl phosphate + CO2 (R07406, EC 1.1.1.262). Catalysed by 4-hydroxythreonine-4-phosphate dehydrogenase: BBC0178_008660.
6) 3-Amino-2-oxopropyl phosphate => Pyridoxine phosphate. 3-Amino-2-oxopropyl phosphate + 1-Deoxy-D-xylulose 5-phosphate <=> Pyridoxine phosphate + Orthophosphate + 2 H2O (R05838, EC 2.6.99.2). Catalysed by pyridoxine 5-phosphate synthase: BBC0178_014910.
7) Pyridoxine phosphate => Pyridoxal phosphate. Pyridoxine phosphate + Oxygen <=> Hydrogen peroxide + Pyridoxal phosphate (R00278, EC 1.4.3.5). Catalysed by pyridoxamine 5'-phosphate oxidase: BBC0178_006950.

[Further reactions]
* O-Phospho-4-hydroxy-L-threonine => 4-Hydroxy-L-threonine. O-Phospho-4-hydroxy-L-threonine + H2O <=> 4-Hydroxy-L-threonine + Orthophosphate (R05086, EC 4.2.3.1). Catalysed by threonine synthase: BBC0178_007230.
* Pyridoxal => Pyridoxal phosphate. ATP + Pyridoxal <=> ADP + Pyridoxal phosphate (R00174, EC 2.7.1.35). Catalysed by pyridoxine kinase: BBC0178_022300.
* Pyridoxine <=> Pyridoxal. Pyridoxine + Oxygen <=> Pyridoxal + Hydrogen peroxide (R01711, EC 1.4.3.5). Catalysed by pyridoxamine 5'-phosphate oxidase: BBC0178_006950.
* Pyridoxine => Pyridoxine phosphate. ATP + Pyridoxine <=> ADP + Pyridoxine phosphate (R01909, EC 2.7.1.35). Catalysed by pyridoxine kinase: BBC0178_022300.
* Pyridoxamine phosphate => Pyridoxal phosphate. Pyridoxamine phosphate + H2O + Oxygen <=> Pyridoxal phosphate + Ammonia + Hydrogen peroxide (R00277, EC 1.4.3.5). Catalysed by pyridoxamine 5'-phosphate oxidase: BBC0178_006950.
* Pyridoxamine <=> Pyridoxal. Pyridoxamine + H2O + Oxygen <=> Pyridoxal + Ammonia + Hydrogen peroxide (R01710, EC 1.4.3.5). Catalysed by pyridoxamine 5'-phosphate oxidase: BBC0178_006950.
* Pyridoxamine => Pyridoxamine phosphate. ATP + Pyridoxamine <=> ADP + Pyridoxamine phosphate (R02493, EC 2.7.1.35). Catalysed by pyridoxine kinase: BBC0178_022300.
